Propanoate metabolism - Microbacterium lemovicicum
KEGG pathway mlv00640
Organism: Microbacterium lemovicicum (Prokaryotes > Bacteria > Actinomycetota > Microbacterium)
The steps and any description are KEGG's general ones. This genome's genes are matched to them by orthology.
Class: Metabolism > Carbohydrate metabolism

## Reactions
- Propanoyl-CoA <=> Propenoyl-CoA. Propanoyl-CoA + Oxygen <=> Propenoyl-CoA + Hydrogen peroxide (R12356, EC 1.3.3.6). Catalysed by acyl-CoA oxidase: fadE (CVS47_00170).
- Propenoyl-CoA <=> 3-Hydroxypropionyl-CoA. 3-Hydroxypropionyl-CoA <=> Propenoyl-CoA + H2O (R03045, EC 4.2.1.17). Catalysed by enoyl-CoA hydratase: echA8_2 (CVS47_03010).
- 3-Oxopropanoate => Acetyl-CoA. 3-Oxopropanoate + CoA + NAD+ <=> Acetyl-CoA + CO2 + NADH + H+ (R00705, EC 1.2.1.18, 1.2.1.27). Catalysed by malonate-semialdehyde dehydrogenase (acetylating) / methylmalonate-semialdehyde dehydrogenase: bauC_1 (CVS47_01800), bauC_2 (CVS47_02707).
- 3-Oxopropanoate => Acetyl-CoA. 3-Oxopropanoate + CoA + NADP+ <=> Acetyl-CoA + CO2 + NADPH + H+ (R00706, EC 1.2.1.18). Catalysed by malonate-semialdehyde dehydrogenase (acetylating) / methylmalonate-semialdehyde dehydrogenase: bauC_1, bauC_2.
- Propanoyl-CoA => (S)-Methylmalonyl-CoA. ATP + Propanoyl-CoA + HCO3- <=> ADP + Orthophosphate + (S)-Methylmalonyl-CoA (R01859, EC 6.4.1.3). Catalysed by acetyl-CoA/propionyl-CoA/long-chain acyl-CoA carboxylase, biotin carboxylase, biotin carboxyl carrier protein: accC (CVS47_00722); propionyl-CoA/long-chain acyl-CoA carboxylase carboxyl transferase subunit: accD5 (CVS47_00730).
- Oxaloacetate + Propanoyl-CoA <=> 2-Methylcitrate. 2-Methylcitrate + CoA <=> Propanoyl-CoA + Oxaloacetate + H2O (R00931, EC 2.3.3.5). Catalysed by 2-methylcitrate synthase: gltA (CVS47_03017).
- 2-Methylcitrate => (Z)-But-2-ene-1,2,3-tricarboxylate. 2-Methylcitrate <=> (Z)-But-2-ene-1,2,3-tricarboxylate + H2O (R04424, EC 4.2.1.79). Catalysed by 2-methylcitrate dehydratase: prpD2 (CVS47_03019).
- (Z)-But-2-ene-1,2,3-tricarboxylate <=> (2S,3R)-3-Hydroxybutane-1,2,3-tricarboxylate. (2S,3R)-3-Hydroxybutane-1,2,3-tricarboxylate <=> (Z)-But-2-ene-1,2,3-tricarboxylate + H2O (R04425, EC 4.2.1.99). Catalysed by aconitate hydratase A / 2-methylisocitrate dehydratase: acnA (CVS47_01433).
- (2S,3R)-3-Hydroxybutane-1,2,3-tricarboxylate <=> Succinate. (2S,3R)-3-Hydroxybutane-1,2,3-tricarboxylate <=> Pyruvate + Succinate (R00409, EC 4.1.3.30). Catalysed by isocitrate/methylisocitrate lyase: CVS47_02510; methylisocitrate lyase: prpB (CVS47_03018).
- Propanoyl-CoA <=> Propionyladenylate. Propionyladenylate + CoA <=> AMP + Propanoyl-CoA (R00926, EC 6.2.1.1). Catalysed by acetyl-CoA synthetase: acsA_1 (CVS47_00914), acsA_2 (CVS47_02322).
- Propionyladenylate <=> Propanoate. ATP + Propanoate <=> Diphosphate + Propionyladenylate (R01354, EC 6.2.1.1). Catalysed by acetyl-CoA synthetase: acsA_1, acsA_2.
- Propanoyl phosphate <=> Propanoyl-CoA. Propanoyl-CoA + Orthophosphate <=> Propanoyl phosphate + CoA (R00921, EC 2.3.1.8). Catalysed by phosphate acetyltransferase: pta (CVS47_02361).
- Thiamin diphosphate + 2-Oxobutanoate => 2-(alpha-Hydroxypropyl)thiamine diphosphate. 2-Oxobutanoate + Thiamin diphosphate <=> 2-(alpha-Hydroxypropyl)thiamine diphosphate + CO2 (R10996, EC 1.2.4.4). Catalysed by 2-oxoisovalerate dehydrogenase E1 component subunit alpha: bkdA_1 (CVS47_01271), bkdA_2 (CVS47_03251); 2-oxoisovalerate dehydrogenase E1 component subunit beta: bkdB_1 (CVS47_01272), bkdB_2 (CVS47_03250).
- 2-(alpha-Hydroxypropyl)thiamine diphosphate + Enzyme N6-(lipoyl)lysine <=> Enzyme N6-(S-propyldihydrolipoyl)lysine + Thiamin diphosphate (R10997, EC 1.2.4.4). Catalysed by 2-oxoisovalerate dehydrogenase E1 component subunit alpha: bkdA_1, bkdA_2; 2-oxoisovalerate dehydrogenase E1 component subunit beta: bkdB_1, bkdB_2.
- Enzyme N6-(S-propyldihydrolipoyl)lysine => Enzyme N6-(dihydrolipoyl)lysine + Propanoyl-CoA. Propanoyl-CoA + Enzyme N6-(dihydrolipoyl)lysine <=> CoA + Enzyme N6-(S-propyldihydrolipoyl)lysine (R10998, EC 2.3.1.168). Catalysed by 2-oxoisovalerate dehydrogenase E2 component (dihydrolipoyl transacylase): pdhC (CVS47_01273), bkdC (CVS47_03248).
- Enzyme N6-(dihydrolipoyl)lysine => Enzyme N6-(lipoyl)lysine. Enzyme N6-(dihydrolipoyl)lysine + NAD+ <=> Enzyme N6-(lipoyl)lysine + NADH + H+ (R07618, EC 1.8.1.4). Catalysed by dihydrolipoyl dehydrogenase: lpdC (CVS47_01146), pdhD_2 (CVS47_01453), pdhD_3 (CVS47_01474).
- Propanoate <=> Propanoyl phosphate. ATP + Propanoate <=> ADP + Propanoyl phosphate (R01353, EC 2.7.2.1). Catalysed by acetate kinase: ackA (CVS47_02360).
- beta-Alanine <=> 3-Oxopropanoate. beta-Alanine + 2-Oxoglutarate <=> 3-Oxopropanoate + L-Glutamate (R00908, EC 2.6.1.19). Catalysed by 4-aminobutyrate aminotransferase / (S)-3-amino-2-methylpropionate transaminase / 5-aminovalerate transaminase: gabT (CVS47_02506).
- Acetyl-CoA => Malonyl-CoA. ATP + Acetyl-CoA + HCO3- <=> ADP + Orthophosphate + Malonyl-CoA (R00742, EC 6.4.1.2). Catalysed by acetyl-CoA/propionyl-CoA/long-chain acyl-CoA carboxylase, biotin carboxylase, biotin carboxyl carrier protein: accC.
- (S)-Methylmalonate semialdehyde => Propanoyl-CoA. (S)-Methylmalonate semialdehyde + CoA + NAD+ <=> Propanoyl-CoA + CO2 + NADH + H+ (R00935, EC 1.2.1.27). Catalysed by malonate-semialdehyde dehydrogenase (acetylating) / methylmalonate-semialdehyde dehydrogenase: bauC_1, bauC_2.
- Succinate <=> Succinyl-CoA. ATP + Succinate + CoA <=> ADP + Orthophosphate + Succinyl-CoA (R00405, EC 6.2.1.5). Catalysed by succinyl-CoA synthetase alpha subunit: sucD (CVS47_00622); succinyl-CoA synthetase beta subunit: sucC (CVS47_00621).

## Modules complete in this genome
- Methylcitrate cycle (M00982)
